Organism: Alicyclobacillus hesperidum. Proteins placed by automatic annotation (unreviewed entries).

Member: tRNA (guanine(46)-N(7))-methyltransferase (EC 2.1.1.33). Genes: trmB (SAMN04489725_103206, A0A1H2S078)
  guanosine(46) in tRNA + S-adenosyl-L-methionine = N(7)-methylguanosine(46) in tRNA + S-adenosyl-L-homocysteine [RHEA:42708]

Pathway: N(7)-methylguanine-tRNA biosynthesis (trna modification) in Alicyclobacillus hesperidum.
